Steroid biosynthesis in Geospiza fortis

Class: Lipid metabolism. Proteins placed by automatic annotation (unreviewed entries).

Other members. Genes: LOC102038147 (A0A6I9HCT4)
